Pathway: Nicotinate and nicotinamide metabolism - Erythrobacteraceae bacterium WH01K
KEGG pathway ebk00760
Organism: Erythrobacteraceae bacterium WH01K (Prokaryotes > Bacteria > Alphaproteobacteria > unclassified Erythrobacteraceae)
The steps and any description are KEGG's general ones. This genome's genes are matched to them by orthology.
Only part of this genome's gene assignments is listed here.
Class: Metabolism > Metabolism of cofactors and vitamins

## NAD biosynthesis, aspartate => quinolinate => NAD (module M00115, partly present)
(1) L-Aspartate => Iminoaspartate. L-Aspartate + Oxygen <=> Iminoaspartate + Hydrogen peroxide (R00481, EC 1.4.3.16). Catalysed by L-aspartate oxidase: nadB (PF049_03590).
(2) Iminoaspartate => Quinolinate. Quinolinate + 2 H2O + Orthophosphate <=> Iminoaspartate + Glycerone phosphate (R04292, EC 2.5.1.72). Catalysed by quinolinate synthase: nadA (PF049_04760).
(3) Quinolinate => Nicotinate D-ribonucleotide. Nicotinate D-ribonucleotide + Diphosphate + CO2 <=> Quinolinate + 5-Phospho-alpha-D-ribose 1-diphosphate (R03348, EC 2.4.2.19). Catalysed by nicotinate-nucleotide pyrophosphorylase (carboxylating): nadC (PF049_02475).
(4) Nicotinate D-ribonucleotide <=> Deamino-NAD+. Reaction R03005.
(5) Deamino-NAD+ => NAD+. Reaction R00189 or R00257.

## Further reactions
  Nicotinate D-ribonucleotide => Nicotinate D-ribonucleoside. Nicotinate D-ribonucleotide + H2O <=> Nicotinate D-ribonucleoside + Orthophosphate (R03346, EC 3.1.3.5). Catalysed by 5'/3'-nucleotidase: surE (PF049_04885).
  Deamino-NAD+ => Nicotinate D-ribonucleotide. Deamino-NAD+ + H2O <=> AMP + Nicotinate D-ribonucleotide (R03004, EC 3.6.1.22, 3.6.1.9). Catalysed by NAD+ diphosphatase: nudC (PF049_11290); nucleoside triphosphate diphosphatase: mazG (PF049_09210).
  NAD+ => Nicotinamide D-ribonucleotide. NAD+ + H2O <=> AMP + Nicotinamide D-ribonucleotide (R00103, EC 3.6.1.22, 3.6.1.9). Catalysed by NAD+ diphosphatase: nudC; nucleoside triphosphate diphosphatase: mazG.
  Nicotinamide D-ribonucleotide => Nicotinamide-beta-riboside. Nicotinamide D-ribonucleotide + H2O <=> Nicotinamide-beta-riboside + Orthophosphate (R02323, EC 3.1.3.5). Catalysed by 5'/3'-nucleotidase: surE.
